IMP biosynthesis via salvage pathway in Thalassococcus halodurans

Class: Purine metabolism. Proteins placed by automatic annotation (unreviewed entries).

Sub-pathway: IMP from hypoxanthine
Step 1 of 1: hypoxanthine phosphoribosyltransferase (EC 2.4.2.8). Genes: SAMN04488045_1949 (A0A1H5XNK6)
  GMP + diphosphate = guanine + 5-phospho-alpha-D-ribose 1-diphosphate [RHEA:25424]
  IMP + diphosphate = hypoxanthine + 5-phospho-alpha-D-ribose 1-diphosphate [RHEA:17973]
